One subsystem of AGORA2 Campylobacter sp 10 1 50, a genome-scale metabolic model of Campylobacter sp 10 1 50, version 2.01: 127 reactions and 13 genes.

reaction | equation | compartment | EC | gene rule | PMID
S-adenosylhomocysteine nucleosidase | S-Adenosyl-L-homocysteine + H2O → Adenine + S-Ribosyl-L-homocysteine | cytosol | 3.2.2.9 | - | -
14-methyl-hexa-decanoyl-ACP[acyl-carrier-protein] transferase | 14-methyl-hexa-decanoyl-ACP + CoA ⇌ acyl carrier protein + fa12coa,Anteiso-C17:0 CoA Anteisoheptadecanoyl-CoA | cytosol | 2.3.1.180 | HMPREF1019_RS03785 | -
2-methylbutanoyl-CoA[acyl-carrier-protein] transferase | 2-methylbutanoyl-CoA(4-) + acyl carrier protein ⇌ 2-methylbutanoyl-ACP,2-methylbutyryl-ACP + CoA | cytosol | 2.3.1.180 | HMPREF1019_RS03785 | -
12-methyl-tetra-decanoyl-ACP[acyl-carrier-protein] transferase | 12-methyl-tetra-decanoyl-ACP + CoA ⇌ acyl carrier protein + fa4coa,Anteiso-C15:0 CoA Anteisopentadecanoyl-CoA | cytosol | 2.3.1.180 | HMPREF1019_RS03785 | -
2-methylpropionyl-CoA[acyl-carrier-protein] transferase | acyl carrier protein + isobutyryl-CoA(4-) ⇌ 2-methylpropionyl-ACP,isobutyryl-ACP + CoA | cytosol | 2.3.1.180 | HMPREF1019_RS03785 | -
14-methyl-pentadecanoyl-ACP[acyl-carrier-protein] transferase | 14-methyl-pentadecanoyl-ACP + CoA ⇌ acyl carrier protein + fa6coa,Iso-C16:0 CoA Isohexadecanoyl-CoA | cytosol | 2.3.1.180 | HMPREF1019_RS03785 | -
15-methyl-hexa-decanoyl-ACP[acyl-carrier-protein] transferase | 15-methyl-hexa-decanoyl-ACP + CoA ⇌ acyl carrier protein + fa11coa, Iso-C17:0 CoA Isoheptadecanoyl-CoA | cytosol | 2.3.1.180 | HMPREF1019_RS03785 | -
13-methyl-tetra-decanoyl-ACP[acyl-carrier-protein] transferase | 13-methyl-tetra-decanoyl-ACP + CoA ⇌ acyl carrier protein + fa3coa,Iso-C15:0 CoA Isopentadecanoyl-CoA | cytosol | 2.3.1.180 | HMPREF1019_RS03785 | -
12-methyl-tridecanoyl-ACP[acyl-carrier-protein] transferase | 12-methyl-tridecanoyl-ACP + CoA ⇌ acyl carrier protein + fa1coa,Iso-C14:0 CoA Isotetradecanoyl-CoA | cytosol | 2.3.1.180 | HMPREF1019_RS03785 | -
3-methylbutanoyl-CoA[acyl-carrier-protein] transferase | acyl carrier protein + Isovaleryl-CoA ⇌ 3-methylbutanoyl-ACP,isovaleryl-ACP + CoA | cytosol | 2.3.1.180 | HMPREF1019_RS03785 | -
hexadecanoyl-ACP[acyl-carrier-protein] transferase | CoA + Palmitoyl-ACP (n-C16:0ACP) ⇌ acyl carrier protein + Palmitoyl-CoA (n-C16:0CoA) | cytosol | 2.3.1.180 | HMPREF1019_RS03785 | -
stearyl-ACP[acyl-carrier-protein] transferase | CoA + Octadecanoyl-ACP (n-C18:0ACP) ⇌ acyl carrier protein + Stearoyl-CoA (n-C18:0CoA) | cytosol | 2.3.1.180 | HMPREF1019_RS03785 | -
tetradecanoyl-ACP[acyl-carrier-protein] transferase | CoA + Myristoyl-ACP (n-C14:0ACP) ⇌ acyl carrier protein + Tetradecanoyl-CoA (n-C14:0CoA) | cytosol | 2.3.1.180 | HMPREF1019_RS03785 | -
myristoyl-1-acylglycerol-3-phosphate O-acyltransferase | 1-tetradecanoyl-sn-glycerol 3-phosphate + Tetradecanoyl-CoA (n-C14:0CoA) → CoA + 1,2-ditetradecanoyl-sn-glycerol 3-phosphate | cytosol | 2.3.1.51 | HMPREF1019_RS01235 | -
CDP-diacylglycerol synthetase (n-C14:0) | CTP + H+ + 1,2-ditetradecanoyl-sn-glycerol 3-phosphate → CDP-1,2-ditetradecanoylglycerol + Diphosphate | cytosol | 2.7.7.41 | HMPREF1019_RS03350 | -
Phosphatidylglycerol synthase (n-C14:0) | CDP-1,2-ditetradecanoylglycerol + Glycerol 3-phosphate → CMP + H+ + Phosphatidylglycerophosphate (ditetradecanoyl, n-C14:0) | cytosol | 2.7.8.5 | HMPREF1019_RS01480 | -
phosphatidylglycerol phosphate phosphatase (n-C14:0) | H2O + Phosphatidylglycerophosphate (ditetradecanoyl, n-C14:0) → Phosphatidylglycerol (ditetradecanoyl, n-C14:0) + phosphate | cytosol | 3.1.3.27 | HMPREF1019_RS04410 | -
Phosphatidylserine syntase (n-C14:0) | CDP-1,2-ditetradecanoylglycerol + L-serine → CMP + H+ + phosphatidylserine (ditetradecanoyl, n-C14:0) | cytosol | 2.7.8.8 | HMPREF1019_RS05290 | -
Phosphatidylserine decarboxylase (n-C14:0) | H+ + phosphatidylserine (ditetradecanoyl, n-C14:0) → CO2 + phosphatidylethanolamine (ditetradecanoyl, n-C14:0) | cytosol | 4.1.1.65 | HMPREF1019_RS04765 | -
stearoyl-1-acylglycerol-3-phosphate O-acyltransferase | 1-octadecanoyl-sn-glycerol 3-phosphate + Stearoyl-CoA (n-C18:0CoA) → CoA + 1,2-dioctadecanoyl-sn-glycerol 3-phosphate | cytosol | 2.3.1.51 | HMPREF1019_RS01235 | -
CDP-diacylglycerol synthetase (n-C18:0) | CTP + H+ + 1,2-dioctadecanoyl-sn-glycerol 3-phosphate → CDP-1,2-dioctadecanoylglycerol + Diphosphate | cytosol | 2.7.7.41 | HMPREF1019_RS03350 | -
Phosphatidylglycerol synthase (n-C18:0) | CDP-1,2-dioctadecanoylglycerol + Glycerol 3-phosphate → CMP + H+ + Phosphatidylglycerophosphate (dioctadecanoyl, n-C18:0) | cytosol | 2.7.8.5 | HMPREF1019_RS01480 | -
phosphatidylglycerol phosphate phosphatase (n-C18:0) | H2O + Phosphatidylglycerophosphate (dioctadecanoyl, n-C18:0) → Phosphatidylglycerol (dioctadecanoyl, n-C18:0) + phosphate | cytosol | 3.1.3.27 | HMPREF1019_RS04410 | -
stearoyl-cardiolipin synthase | 2 Phosphatidylglycerol (dioctadecanoyl, n-C18:0) ⇌ cardiolipin (tetraoctadecanoyl, n-C18:0) + Glycerol | cytosol | 2.7.8.- | - | -
anteisoheptadecanoyl-cardiolipin synthase | 2 Phosphatidylglycerol (14-methyl-hexadecanoyl, anteiso-C17) ⇌ cardiolipin (14-methyl-hexadecanoyl, anteiso-C17) + Glycerol | cytosol | 2.7.8.- | - | -
isoheptadecanoyl-cardiolipin synthase | 2 Phosphatidylglycerol (15-methyl-hexadecanoyl, iso-C17) ⇌ cardiolipin (15-methyl-hexadecanoyl, iso-C17) + Glycerol | cytosol | 2.7.8.- | - | -
Glycerol Kinase | ATP + Glycerol → ADP + Glycerol 3-phosphate + H+ | cytosol | 2.7.1.30 | - | -
glycerol-3-phosphate acyltransferase (C12:0) | Dodecanoyl-ACP (n-C12:0ACP) + Glycerol 3-phosphate → 1-acyl-sn-glycerol 3-phosphate(2-) + acyl carrier protein | cytosol | 2.3.1.15 | HMPREF1019_RS03995 and HMPREF1019_RS04020 | -
1-tetradecanoyl-sn-glycerol 3-phosphate O-acyltransferase (n-C12:0) | 1-acyl-sn-glycerol 3-phosphate(2-) + Dodecanoyl-ACP (n-C12:0ACP) → acyl carrier protein + 1,2-didodecanoyl-sn-glycerol 3-phosphate | cytosol | 2.3.1.51 | HMPREF1019_RS01235 | -
CDP-diacylglycerol synthetase (n-C12:0) | CTP + H+ + 1,2-didodecanoyl-sn-glycerol 3-phosphate → CDP-1,2-didodecanoylglycerol + Diphosphate | cytosol | 2.7.7.41 | HMPREF1019_RS03350 | -
Phosphatidylglycerol synthase (n-C12:0) | CDP-1,2-didodecanoylglycerol + Glycerol 3-phosphate → CMP + H+ + Phosphatidylglycerophosphate (didodecanoyl, n-C12:0) | cytosol | 2.7.8.5 | HMPREF1019_RS01480 | -
phosphatidylglycerol phosphate phosphatase (n-C14:0) | H2O + Phosphatidylglycerophosphate (didodecanoyl, n-C12:0) → Phosphatidylglycerol (didodecanoyl, n-C12:0) + phosphate | cytosol | 3.1.3.27 | HMPREF1019_RS04410 | -
Phosphatidylserine syntase (n-C12:0) | CDP-1,2-didodecanoylglycerol + L-serine → CMP + H+ + phosphatidylserine (didodecanoyl, n-C12:0) | cytosol | 2.7.8.8 | HMPREF1019_RS05290 | -
Phosphatidylserine decarboxylase (n-C12:0) | H+ + phosphatidylserine (didodecanoyl, n-C12:0) → CO2 + phosphatidylethanolamine (didodecanoyl, n-C12:0) | cytosol | 4.1.1.65 | HMPREF1019_RS04765 | -
glycerol-3-phosphate acyltransferase (C14:0) | Glycerol 3-phosphate + Myristoyl-ACP (n-C14:0ACP) → 1-tetradecanoyl-sn-glycerol 3-phosphate + acyl carrier protein | cytosol | 2.3.1.15 | HMPREF1019_RS04020 and HMPREF1019_RS03995 | -
1-tetradecanoyl-sn-glycerol 3-phosphate O-acyltransferase (n-C14:0) | 1-tetradecanoyl-sn-glycerol 3-phosphate + Myristoyl-ACP (n-C14:0ACP) → acyl carrier protein + 1,2-ditetradecanoyl-sn-glycerol 3-phosphate | cytosol | 2.3.1.51 | HMPREF1019_RS01235 | -
glycerol-3-phosphate acyltransferase (C14:1) | Glycerol 3-phosphate + cis-tetradec-7-enoyl-[acyl-carrier protein] (n-C14:1) → 1-tetradec-7-enoyl-sn-glycerol 3-phosphate + acyl carrier protein | cytosol | 2.3.1.15 | HMPREF1019_RS04020 and HMPREF1019_RS03995 | -
1-tetradec-7-enoyl-sn-glycerol 3-phosphate O-acyltransferase (n-C14:1) | 1-tetradec-7-enoyl-sn-glycerol 3-phosphate + cis-tetradec-7-enoyl-[acyl-carrier protein] (n-C14:1) → acyl carrier protein + 1,2-ditetradec-7-enoyl-sn-glycerol 3-phosphate | cytosol | 2.3.1.51 | HMPREF1019_RS01235 | -
CDP-diacylglycerol synthetase (n-C14:1) | CTP + H+ + 1,2-ditetradec-7-enoyl-sn-glycerol 3-phosphate → CDP-1,2-ditetradec-7-enoylglycerol + Diphosphate | cytosol | 2.7.7.41 | HMPREF1019_RS03350 | -
Phosphatidylglycerol synthase (n-C14:1) | CDP-1,2-ditetradec-7-enoylglycerol + Glycerol 3-phosphate → CMP + H+ + Phosphatidylglycerophosphate (ditetradec-7-enoyl, n-C14:1) | cytosol | 2.7.8.5 | HMPREF1019_RS01480 | -
phosphatidylglycerol phosphate phosphatase (n-C14:1) | H2O + Phosphatidylglycerophosphate (ditetradec-7-enoyl, n-C14:1) → Phosphatidylglycerol (ditetradec-7-enoyl, n-C14:1) + phosphate | cytosol | 3.1.3.27 | HMPREF1019_RS04410 | -
Phosphatidylserine syntase (n-C14:1) | CDP-1,2-ditetradec-7-enoylglycerol + L-serine → CMP + H+ + phosphatidylserine (ditetradec-7-enoyl, n-C14:1) | cytosol | 2.7.8.8 | HMPREF1019_RS05290 | -
Phosphatidylserine decarboxylase (n-C14:1) | H+ + phosphatidylserine (ditetradec-7-enoyl, n-C14:1) → CO2 + phosphatidylethanolamine (ditetradec-7-enoyl, n-C14:1) | cytosol | 4.1.1.65 | HMPREF1019_RS04765 | -
glycerol-3-phosphate acyltransferase (C16:0) | Glycerol 3-phosphate + Palmitoyl-ACP (n-C16:0ACP) → 1-hexadecanoyl-sn-glycerol 3-phosphate + acyl carrier protein | cytosol | 2.3.1.15 | HMPREF1019_RS03995 and HMPREF1019_RS04020 | -
palmitoyl-1-acylglycerol-3-phosphate O-acyltransferase | 1-hexadecanoyl-sn-glycerol 3-phosphate + Palmitoyl-CoA (n-C16:0CoA) → CoA + 1,2-dihexadecanoyl-sn-glycerol 3-phosphate | cytosol | 2.3.1.51 | HMPREF1019_RS01235 | -
CDP-diacylglycerol synthetase (n-C16:0) | CTP + H+ + 1,2-dihexadecanoyl-sn-glycerol 3-phosphate → CDP-1,2-dihexadecanoylglycerol + Diphosphate | cytosol | 2.7.7.41 | HMPREF1019_RS03350 | -
Phosphatidylglycerol synthase (n-C16:0) | CDP-1,2-dihexadecanoylglycerol + Glycerol 3-phosphate → CMP + H+ + Phosphatidylglycerophosphate (dihexadecanoyl, n-C16:0) | cytosol | 2.7.8.5 | HMPREF1019_RS01480 | -
phosphatidylglycerol phosphate phosphatase (n-C16:0) | H2O + Phosphatidylglycerophosphate (dihexadecanoyl, n-C16:0) → Phosphatidylglycerol (dihexadecanoyl, n-C16:0) + phosphate | cytosol | 3.1.3.27 | HMPREF1019_RS04410 | -
Phosphatidylserine syntase (n-C16:0) | CDP-1,2-dihexadecanoylglycerol + L-serine → CMP + H+ + phosphatidylserine (dihexadecanoyl, n-C16:0) | cytosol | 2.7.8.8 | HMPREF1019_RS05290 | -
Phosphatidylserine decarboxylase (n-C16:0) | H+ + phosphatidylserine (dihexadecanoyl, n-C16:0) → CO2 + phosphatidylethanolamine (dihexadecanoyl, n-C16:0) | cytosol | 4.1.1.65 | HMPREF1019_RS04765 | -
1-hexadecanoyl-sn-glycerol 3-phosphate O-acyltransferase (n-C16:0) | 1-hexadecanoyl-sn-glycerol 3-phosphate + Palmitoyl-ACP (n-C16:0ACP) → acyl carrier protein + 1,2-dihexadecanoyl-sn-glycerol 3-phosphate | cytosol | 2.3.1.51 | HMPREF1019_RS01235 | -
glycerol-3-phosphate acyltransferase (C16:1) | Glycerol 3-phosphate + cis-hexadec-9-enoyl-[acyl-carrier protein] (n-C16:1) → 1-hexadec-9-enoyl-sn-glycerol 3-phosphate + acyl carrier protein | cytosol | 2.3.1.15 | HMPREF1019_RS04020 and HMPREF1019_RS03995 | -
1-hexadec-7-enoyl-sn-glycerol 3-phosphate O-acyltransferase (n-C16:1) | 1-hexadec-9-enoyl-sn-glycerol 3-phosphate + cis-hexadec-9-enoyl-[acyl-carrier protein] (n-C16:1) → acyl carrier protein + 1,2-dihexadec-9-enoyl-sn-glycerol 3-phosphate | cytosol | 2.3.1.51 | HMPREF1019_RS01235 | -
CDP-diacylglycerol synthetase (n-C16:1) | CTP + H+ + 1,2-dihexadec-9-enoyl-sn-glycerol 3-phosphate → CDP-1,2-dihexadec-9-enoylglycerol + Diphosphate | cytosol | 2.7.7.41 | HMPREF1019_RS03350 | -
Phosphatidylglycerol synthase (n-C16:1) | CDP-1,2-dihexadec-9-enoylglycerol + Glycerol 3-phosphate → CMP + H+ + Phosphatidylglycerophosphate (dihexadec-9-enoyl, n-C16:1) | cytosol | 2.7.8.5 | HMPREF1019_RS01480 | -
phosphatidylglycerol phosphate phosphatase (n-C16:1) | H2O + Phosphatidylglycerophosphate (dihexadec-9-enoyl, n-C16:1) → Phosphatidylglycerol (dihexadec-9-enoyl, n-C16:1) + phosphate | cytosol | 3.1.3.27 | HMPREF1019_RS04410 | -
Phosphatidylserine syntase (n-C16:1) | CDP-1,2-dihexadec-9-enoylglycerol + L-serine → CMP + H+ + phosphatidylserine (dihexadec-9-enoyl, n-C16:1) | cytosol | 2.7.8.8 | HMPREF1019_RS05290 | -
Phosphatidylserine decarboxylase (n-C16:1) | H+ + phosphatidylserine (dihexadec-9-enoyl, n-C16:1) → CO2 + phosphatidylethanolamine (dihexadec-9enoyl, n-C16:1) | cytosol | 4.1.1.65 | HMPREF1019_RS04765 | -
glycerol-3-phosphate acyltransferase (C18:0) | Glycerol 3-phosphate + Octadecanoyl-ACP (n-C18:0ACP) → 1-octadecanoyl-sn-glycerol 3-phosphate + acyl carrier protein | cytosol | 2.3.1.15 | HMPREF1019_RS03995 and HMPREF1019_RS04020 | -
1-octadecanoyl-sn-glycerol 3-phosphate O-acyltransferase (n-C18:0) | 1-octadecanoyl-sn-glycerol 3-phosphate + Octadecanoyl-ACP (n-C18:0ACP) → acyl carrier protein + 1,2-dioctadecanoyl-sn-glycerol 3-phosphate | cytosol | 2.3.1.51 | HMPREF1019_RS01235 | -
glycerol-3-phosphate acyltransferase (C18:1) | Glycerol 3-phosphate + cis-octadec-11-enoyl-[acyl-carrier protein] (n-C18:1) → 1-octadec-11-enoyl-sn-glycerol 3-phosphate + acyl carrier protein | cytosol | 2.3.1.15 | HMPREF1019_RS04020 and HMPREF1019_RS03995 | -
1-octadec-7-enoyl-sn-glycerol 3-phosphate O-acyltransferase (n-C18:1) | 1-octadec-11-enoyl-sn-glycerol 3-phosphate + cis-octadec-11-enoyl-[acyl-carrier protein] (n-C18:1) → acyl carrier protein + 1,2-dioctadec-11-enoyl-sn-glycerol 3-phosphate | cytosol | 2.3.1.51 | HMPREF1019_RS01235 | -
CDP-diacylglycerol synthetase (n-C18:1) | CTP + H+ + 1,2-dioctadec-11-enoyl-sn-glycerol 3-phosphate → CDP-1,2-dioctadec-11-enoylglycerol + Diphosphate | cytosol | 2.7.7.41 | HMPREF1019_RS03350 | -
Phosphatidylglycerol synthase (n-C18:1) | CDP-1,2-dioctadec-11-enoylglycerol + Glycerol 3-phosphate → CMP + H+ + Phosphatidylglycerophosphate (dioctadec-11-enoyl, n-C18:1) | cytosol | 2.7.8.5 | HMPREF1019_RS01480 | -
phosphatidylglycerol phosphate phosphatase (n-C18:1) | H2O + Phosphatidylglycerophosphate (dioctadec-11-enoyl, n-C18:1) → Phosphatidylglycerol (dioctadec-11-enoyl, n-C18:1) + phosphate | cytosol | 3.1.3.27 | HMPREF1019_RS04410 | -
Phosphatidylserine syntase (n-C18:1) | CDP-1,2-dioctadec-11-enoylglycerol + L-serine → CMP + H+ + phosphatidylserine (dioctadec-11-enoyl, n-C18:1) | cytosol | 2.7.8.8 | HMPREF1019_RS05290 | -
Phosphatidylserine decarboxylase (n-C18:1) | H+ + phosphatidylserine (dioctadec-11-enoyl, n-C18:1) → CO2 + phosphatidylethanolamine (dioctadec-11-enoyl, n-C18:1) | cytosol | 4.1.1.65 | HMPREF1019_RS04765 | -
anteisopentadecanoyl-glycerol-3-phosphate O-acyltransferase | fa4coa,Anteiso-C15:0 CoA Anteisopentadecanoyl-CoA + Glycerol 3-phosphate + H+ → 1-anteisopentadecanoyl-sn-glycerol 3-phosphate (12-methyl-tetradecanoyl, anteiso-C15) + CoA | cytosol | 2.3.1.15 | HMPREF1019_RS04020 and HMPREF1019_RS03995 | -
anteisopentadecanoyl-1-acylglycerol-3-phosphate O-acyltransferase | 1-anteisopentadecanoyl-sn-glycerol 3-phosphate (12-methyl-tetradecanoyl, anteiso-C15) + fa4coa,Anteiso-C15:0 CoA Anteisopentadecanoyl-CoA → CoA + H+ + 1,2-dianteisopentadecanoyl-sn-glycerol 3-phosphate (12-methyl-tetradecanoyl, anteiso-C15) | cytosol | 2.3.1.51 | HMPREF1019_RS01235 | -
anteisopentadecanoyl-phosphatidate cytidylyltransferase | CTP + H+ + 1,2-dianteisopentadecanoyl-sn-glycerol 3-phosphate (12-methyl-tetradecanoyl, anteiso-C15) → CDP-1,2-dianteisopentadecanoylglycerol (12-methyl-tetradecanoyl, anteiso-C15) + Diphosphate | cytosol | 2.7.7.41 | HMPREF1019_RS03350 | -
anteisopentadecanoyl-CDPdiacylglycerolsn-glycerol-3-phosphate 3-phosphatidyltransferase | CDP-1,2-dianteisopentadecanoylglycerol (12-methyl-tetradecanoyl, anteiso-C15) + Glycerol 3-phosphate → CMP + H+ + Phosphatidylglycerophosphate (12-methyl-tetradecanoyl, anteiso-C15) | cytosol | 2.7.8.5 | HMPREF1019_RS01480 | -
anteisopentadecanoyl-Phosphatidylglycerophosphate phosphohydrolase | H2O + Phosphatidylglycerophosphate (12-methyl-tetradecanoyl, anteiso-C15) → Phosphatidylglycerol (12-methyl-tetradecanoyl, anteiso-C15) + phosphate | cytosol | 3.1.3.27 | HMPREF1019_RS04410 | -
anteisopentadecanoyl-CDPdiacylglycerol-serine O-phosphatidyltransferase | CDP-1,2-dianteisopentadecanoylglycerol (12-methyl-tetradecanoyl, anteiso-C15) + L-serine → CMP + H+ + Phosphatidylserine (12-methyl-tetradecanoyl, anteiso-C15) | cytosol | 2.7.8.8 | HMPREF1019_RS05290 | -
anteisopentadecanoyl-phosphatidylserine decarboxylase | H+ + Phosphatidylserine (12-methyl-tetradecanoyl, anteiso-C15) → CO2 + Phosphatidylethanolamine (12-methyl-tetradecanoyl, anteiso-C15) | cytosol | 4.1.1.65 | HMPREF1019_RS04765 | -
anteisoheptadecanoyl-glycerol-3-phosphate O-acyltransferase | fa12coa,Anteiso-C17:0 CoA Anteisoheptadecanoyl-CoA + Glycerol 3-phosphate → 1-anteisoheptadecanoyl-sn-glycerol 3-phosphate (14-methyl-hexadecanoyl, anteiso-C17) + CoA | cytosol | 2.3.1.15 | HMPREF1019_RS04020 and HMPREF1019_RS03995 | -
anteisoheptadecanoyl-1-acylglycerol-3-phosphate O-acyltransferase | 1-anteisoheptadecanoyl-sn-glycerol 3-phosphate (14-methyl-hexadecanoyl, anteiso-C17) + fa12coa,Anteiso-C17:0 CoA Anteisoheptadecanoyl-CoA → CoA + 1,2-dianteisoheptadecanoyl-sn-glycerol 3-phosphate (14-methyl-hexadecanoyl, anteiso-C17) | cytosol | 2.3.1.51 | HMPREF1019_RS01235 | -
anteisoheptadecanoyl-phosphatidate cytidylyltransferase | CTP + H+ + 1,2-dianteisoheptadecanoyl-sn-glycerol 3-phosphate (14-methyl-hexadecanoyl, anteiso-C17) → CDP-1,2-dianteisoheptadecanoylglycerol (14-methyl-hexadecanoyl, anteiso-C17) + Diphosphate | cytosol | 2.7.7.41 | HMPREF1019_RS03350 | -
anteisoheptadecanoyl-CDPdiacylglycerolsn-glycerol-3-phosphate 3-phosphatidyltransferase | CDP-1,2-dianteisoheptadecanoylglycerol (14-methyl-hexadecanoyl, anteiso-C17) + Glycerol 3-phosphate → CMP + H+ + Phosphatidylglycerophosphate (14-methyl-hexadecanoyl, anteiso-C17) | cytosol | 2.7.8.5 | HMPREF1019_RS01480 | -
anteisoheptadecanoyl-Phosphatidylglycerophosphate phosphohydrolase | H2O + Phosphatidylglycerophosphate (14-methyl-hexadecanoyl, anteiso-C17) → Phosphatidylglycerol (14-methyl-hexadecanoyl, anteiso-C17) + phosphate | cytosol | 3.1.3.27 | HMPREF1019_RS04410 | -
anteisoheptadecanoyl-CDPdiacylglycerol-serine O-phosphatidyltransferase | CDP-1,2-dianteisoheptadecanoylglycerol (14-methyl-hexadecanoyl, anteiso-C17) + L-serine → CMP + H+ + Phosphatidylserine (14-methyl-hexadecanoyl, anteiso-C17) | cytosol | 2.7.8.8 | HMPREF1019_RS05290 | -
anteisoheptadecanoyl-phosphatidylserine decarboxylase | H+ + Phosphatidylserine (14-methyl-hexadecanoyl, anteiso-C17) → CO2 + Phosphatidylethanolamine (14-methyl-hexadecanoyl, anteiso-C17) | cytosol | 4.1.1.65 | HMPREF1019_RS04765 | -
isotetradecanoyl-glycerol-3-phosphate O-acyltransferase | Glycerol 3-phosphate + H+ + fa1coa,Iso-C14:0 CoA Isotetradecanoyl-CoA → 1-isotetradecanoyl-sn-glycerol 3-phosphate (12-methyl-tridecanoyl, iso-C14) + CoA | cytosol | 2.3.1.15 | HMPREF1019_RS04020 and HMPREF1019_RS03995 | -
isotetradecanoyl-1-acylglycerol-3-phosphate O-acyltransferase | 1-isotetradecanoyl-sn-glycerol 3-phosphate (12-methyl-tridecanoyl, iso-C14) + fa1coa,Iso-C14:0 CoA Isotetradecanoyl-CoA → CoA + H+ + 1,2-diisotetradecanoyl-sn-glycerol 3-phosphate (12-methyl-tridecanoyl, iso-C14) | cytosol | 2.3.1.51 | HMPREF1019_RS01235 | -
isotetradecanoyl-phosphatidate cytidylyltransferase | CTP + H+ + 1,2-diisotetradecanoyl-sn-glycerol 3-phosphate (12-methyl-tridecanoyl, iso-C14) → CDP-1,2-diisotetradecanoylglycerol (12-methyl-tridecanoyl, iso-C14) + Diphosphate | cytosol | 2.7.7.41 | HMPREF1019_RS03350 | -
isotetradecanoyl-CDPdiacylglycerolsn-glycerol-3-phosphate 3-phosphatidyltransferase | CDP-1,2-diisotetradecanoylglycerol (12-methyl-tridecanoyl, iso-C14) + Glycerol 3-phosphate → CMP + H+ + Phosphatidylglycerophosphate (12-methyltridecanoyl, iso-C14) | cytosol | 2.7.8.5 | HMPREF1019_RS01480 | -
isotetradecanoyl-Phosphatidylglycerophosphate phosphohydrolase | H2O + Phosphatidylglycerophosphate (12-methyltridecanoyl, iso-C14) → Phosphatidylglycerol (12-methyltridecanoyl, iso-C14) + phosphate | cytosol | 3.1.3.27 | HMPREF1019_RS04410 | -
isotetradecanoyl-CDPdiacylglycerol-serine O-phosphatidyltransferase | CDP-1,2-diisotetradecanoylglycerol (12-methyl-tridecanoyl, iso-C14) + L-serine → CMP + H+ + Phosphatidylserine (12-methyl-tridecanoyl, iso-C14) | cytosol | 2.7.8.8 | HMPREF1019_RS05290 | -
isotetradecanoyl-phosphatidylserine decarboxylase | H+ + Phosphatidylserine (12-methyl-tridecanoyl, iso-C14) → CO2 + Phosphatidylethanolamine (12-methyl-tridecanoyl, iso-C14) | cytosol | 4.1.1.65 | HMPREF1019_RS04765 | -
isopentadecanoyl-glycerol-3-phosphate O-acyltransferase | Glycerol 3-phosphate + H+ + fa3coa,Iso-C15:0 CoA Isopentadecanoyl-CoA → 1-isopentadecanoyl-sn-glycerol 3-phosphate (13-methyl-tetradecanoyl, iso-C15) + CoA | cytosol | 2.3.1.15 | HMPREF1019_RS04020 and HMPREF1019_RS03995 | -
isopentadecanoyl-1-acylglycerol-3-phosphate O-acyltransferase | 1-isopentadecanoyl-sn-glycerol 3-phosphate (13-methyl-tetradecanoyl, iso-C15) + fa3coa,Iso-C15:0 CoA Isopentadecanoyl-CoA → CoA + H+ + 1,2-diisopentadecanoyl-sn-glycerol 3-phosphate (13-methyl-tetradecanoyl, iso-C15) | cytosol | 2.3.1.51 | HMPREF1019_RS01235 | -
isopentadecanoyl-phosphatidate cytidylyltransferase | CTP + H+ + 1,2-diisopentadecanoyl-sn-glycerol 3-phosphate (13-methyl-tetradecanoyl, iso-C15) → CDP-1,2-diisopentadecanoylglycerol (13-methyl-tetradecanoyl, iso-C15) + Diphosphate | cytosol | 2.7.7.41 | HMPREF1019_RS03350 | -
isopentadecanoyl-CDPdiacylglycerolsn-glycerol-3-phosphate 3-phosphatidyltransferase | CDP-1,2-diisopentadecanoylglycerol (13-methyl-tetradecanoyl, iso-C15) + Glycerol 3-phosphate → CMP + H+ + Phosphatidylglycerophosphate (13-methyltetradecanoyl, iso-C15) | cytosol | 2.7.8.5 | HMPREF1019_RS01480 | -
isopentadecanoyl-Phosphatidylglycerophosphate phosphohydrolase | H2O + Phosphatidylglycerophosphate (13-methyltetradecanoyl, iso-C15) → Phosphatidylglycerol (13-methyltetradecanoyl, iso-C15) + phosphate | cytosol | 3.1.3.27 | HMPREF1019_RS04410 | -
isopentadecanoyl-CDPdiacylglycerol-serine O-phosphatidyltransferase | CDP-1,2-diisopentadecanoylglycerol (13-methyl-tetradecanoyl, iso-C15) + L-serine → CMP + H+ + Phosphatidylserine (13-methyl-tetradecanoyl, iso-C15) | cytosol | 2.7.8.8 | HMPREF1019_RS05290 | -
isopentadecanoyl-phosphatidylserine decarboxylase | H+ + Phosphatidylserine (13-methyl-tetradecanoyl, iso-C15) → CO2 + Phosphatidylethanolamine (13-methyl-tetradecanoyl, iso-C15) | cytosol | 4.1.1.65 | HMPREF1019_RS04765 | -
isohexadecanoyl-glycerol-3-phosphate O-acyltransferase | Glycerol 3-phosphate + H+ + fa6coa,Iso-C16:0 CoA Isohexadecanoyl-CoA → 1-isohexadecanoyl-sn-glycerol 3-phosphate (14-methyl-pentadecanoyl, iso-C16) + CoA | cytosol | 2.3.1.15 | HMPREF1019_RS03995 and HMPREF1019_RS04020 | -
isohexadecanoyl-1-acylglycerol-3-phosphate O-acyltransferase | 1-isohexadecanoyl-sn-glycerol 3-phosphate (14-methyl-pentadecanoyl, iso-C16) + fa6coa,Iso-C16:0 CoA Isohexadecanoyl-CoA → CoA + H+ + 1,2-diisohexadecanoyl-sn-glycerol 3-phosphate (14-methyl-pentadecanoyl, iso-C16) | cytosol | 2.3.1.51 | HMPREF1019_RS01235 | -
isohexadecanoyl-phosphatidate cytidylyltransferase | CTP + H+ + 1,2-diisohexadecanoyl-sn-glycerol 3-phosphate (14-methyl-pentadecanoyl, iso-C16) → CDP-1,2-diisohexadecanoylglycerol (14-methyl-pentadecanoyl, iso-C16) + Diphosphate | cytosol | 2.7.7.41 | HMPREF1019_RS03350 | -
isohexadecanoyl-CDPdiacylglycerolsn-glycerol-3-phosphate 3-phosphatidyltransferase | CDP-1,2-diisohexadecanoylglycerol (14-methyl-pentadecanoyl, iso-C16) + Glycerol 3-phosphate → CMP + H+ + Phosphatidylglycerophosphate (14-methylpentadecanoyl, iso-C16) | cytosol | 2.7.8.5 | HMPREF1019_RS01480 | -
isohexadecanoyl-Phosphatidylglycerophosphate phosphohydrolase | H2O + Phosphatidylglycerophosphate (14-methylpentadecanoyl, iso-C16) → Phosphatidylglycerol (14-methylpentadecanoyl, iso-C16) + phosphate | cytosol | 3.1.3.27 | HMPREF1019_RS04410 | -
isohexadecanoyl-CDPdiacylglycerol-serine O-phosphatidyltransferase | CDP-1,2-diisohexadecanoylglycerol (14-methyl-pentadecanoyl, iso-C16) + L-serine → CMP + H+ + Phosphatidylserine (14-methyl-pentadecanoyl, iso-C16) | cytosol | 2.7.8.8 | HMPREF1019_RS05290 | -
isohexadecanoyl-phosphatidylserine decarboxylase | H+ + Phosphatidylserine (14-methyl-pentadecanoyl, iso-C16) → CO2 + Phosphatidylethanolamine (14-methyl-pentadecanoyl, iso-C16) | cytosol | 4.1.1.65 | HMPREF1019_RS04765 | -
isoheptadecanoyl-glycerol-3-phosphate O-acyltransferase | Glycerol 3-phosphate + fa11coa, Iso-C17:0 CoA Isoheptadecanoyl-CoA → 1-isoheptadecanoyl-sn-glycerol 3-phosphate (15-methyl-hexadecanoyl, iso-C17) + CoA | cytosol | 2.3.1.15 | HMPREF1019_RS04020 and HMPREF1019_RS03995 | -
isoheptadecanoyl-1-acylglycerol-3-phosphate O-acyltransferase | 1-isoheptadecanoyl-sn-glycerol 3-phosphate (15-methyl-hexadecanoyl, iso-C17) + fa11coa, Iso-C17:0 CoA Isoheptadecanoyl-CoA → CoA + 1,2-diisoheptadecanoyl-sn-glycerol 3-phosphate (15-methyl-hexadecanoyl, iso-C17) | cytosol | 2.3.1.51 | HMPREF1019_RS01235 | -
isoheptadecanoyl-phosphatidate cytidylyltransferase | CTP + H+ + 1,2-diisoheptadecanoyl-sn-glycerol 3-phosphate (15-methyl-hexadecanoyl, iso-C17) → CDP-1,2-diisoheptadecanoylglycerol (15-methyl-hexadecanoyl, iso-C17) + Diphosphate | cytosol | 2.7.7.41 | HMPREF1019_RS03350 | -
isoheptadecanoyl-CDPdiacylglycerolsn-glycerol-3-phosphate 3-phosphatidyltransferase | CDP-1,2-diisoheptadecanoylglycerol (15-methyl-hexadecanoyl, iso-C17) + Glycerol 3-phosphate → CMP + H+ + Phosphatidylglycerophosphate (15-methyl-hexadecanoyl, iso-C17) | cytosol | 2.7.8.5 | HMPREF1019_RS01480 | -
isoheptadecanoyl-Phosphatidylglycerophosphate phosphohydrolase | H2O + Phosphatidylglycerophosphate (15-methyl-hexadecanoyl, iso-C17) → Phosphatidylglycerol (15-methyl-hexadecanoyl, iso-C17) + phosphate | cytosol | 3.1.3.27 | HMPREF1019_RS04410 | -
isoheptadecanoyl-CDPdiacylglycerol-serine O-phosphatidyltransferase | CDP-1,2-diisoheptadecanoylglycerol (15-methyl-hexadecanoyl, iso-C17) + L-serine → CMP + H+ + Phosphatidylserine (15-methyl-hexadecanoyl, iso-C17) | cytosol | 2.7.8.8 | HMPREF1019_RS05290 | -
isoheptadecanoyl-phosphatidylserine decarboxylase | H+ + Phosphatidylserine (15-methyl-hexadecanoyl, iso-C17) → CO2 + Phosphatidylethanolamine (15-methyl-hexadecanoyl, iso-C17) | cytosol | 4.1.1.65 | HMPREF1019_RS04765 | -
Glycerol-3-Phosphate Dehydrogenase (NAD) | Glycerol 3-phosphate + NAD+ ⇌ Dihydroxyacetone phosphate + H+ + NADH | cytosol | 1.1.1.94 | HMPREF1019_RS00730 | -
Alkaline Phosphatase | Dihydroxyacetone phosphate + H2O → glycerone + phosphate | cytosol | 3.1.3.1 | HMPREF1019_RS05995 or HMPREF1019_RS08600 | -
glycerol-3-phosphate dehydrogenase (NADP) | Glycerol 3-phosphate + NADP+ → Dihydroxyacetone phosphate + H+ + NADPH | cytosol | 1.1.1.94 | HMPREF1019_RS00730 | -
Phosphatidylserine syntase (n-C18:0) | CDP-1,2-dioctadecanoylglycerol + L-serine → CMP + H+ + phosphatidylserine (dioctadecanoyl, n-C18:0) | cytosol | 2.7.8.8 | HMPREF1019_RS05290 | -
Phosphatidylserine decarboxylase (n-C18:0) | H+ + phosphatidylserine (dioctadecanoyl, n-C18:0) → CO2 + phosphatidylethanolamine (dioctadecanoyl, n-C18:0) | cytosol | 4.1.1.65 | HMPREF1019_RS04765 | -
diacylglycerol kinase (n-C12:0) | 1,2-Diacyl-sn-glycerol (didodecanoyl, n-C12:0) + ATP → ADP + H+ + 1,2-didodecanoyl-sn-glycerol 3-phosphate | cytosol | 2.7.1.107 | HMPREF1019_RS07425 | -
diacylglycerol kinase (n-C14:0) | 1,2-Diacyl-sn-glycerol (ditetradecanoyl, n-C14:0) + ATP → ADP + H+ + 1,2-ditetradecanoyl-sn-glycerol 3-phosphate | cytosol | 2.7.1.107 | HMPREF1019_RS07425 | -
diacylglycerol kinase (n-C14:1) | 1,2-Diacyl-sn-glycerol (ditetradec-7-enoyl, n-C14:1) + ATP → ADP + H+ + 1,2-ditetradec-7-enoyl-sn-glycerol 3-phosphate | cytosol | 2.7.1.107 | HMPREF1019_RS07425 | -
diacylglycerol kinase (n-C16:0) | 1,2-Diacyl-sn-glycerol (dihexadecanoyl, n-C16:0) + ATP → ADP + H+ + 1,2-dihexadecanoyl-sn-glycerol 3-phosphate | cytosol | 2.7.1.107 | HMPREF1019_RS07425 | -
diacylglycerol kinase (n-C16:1) | 1,2-Diacyl-sn-glycerol (dihexadec-9-enoyl, n-C16:1) + ATP → ADP + H+ + 1,2-dihexadec-9-enoyl-sn-glycerol 3-phosphate | cytosol | 2.7.1.107 | HMPREF1019_RS07425 | -
diacylglycerol kinase (n-C18:0) | 1,2-Diacyl-sn-glycerol (dioctadecanoyl, n-C18:0) + ATP → ADP + H+ + 1,2-dioctadecanoyl-sn-glycerol 3-phosphate | cytosol | 2.7.1.107 | HMPREF1019_RS07425 | -
diacylglycerol kinase (n-C18:1) | 1,2-Diacyl-sn-glycerol (dioctadec-11-enoyl, n-C18:1) + ATP → ADP + H+ + 1,2-dioctadec-11-enoyl-sn-glycerol 3-phosphate | cytosol | 2.7.1.107 | HMPREF1019_RS07425 | -
anteisoheptadecanoyl-Diacylglycerol kinase | 1,2-Dianteisoheptadecanoyl-sn-glycerol + ATP → ADP + H+ + 1,2-dianteisoheptadecanoyl-sn-glycerol 3-phosphate (14-methyl-hexadecanoyl, anteiso-C17) | cytosol | 2.7.1.107 | HMPREF1019_RS07425 | -
anteisopentadecanoyl-Diacylglycerol kinase | 1,2-Dianteisopentadecanoyl-sn-glycerol + ATP → ADP + H+ + 1,2-dianteisopentadecanoyl-sn-glycerol 3-phosphate (12-methyl-tetradecanoyl, anteiso-C15) | cytosol | 2.7.1.107 | HMPREF1019_RS07425 | -
isoheptadecanoyl-Diacylglycerol kinase | 1,2-Diisoheptadecanoyl-sn-glycerol + ATP → ADP + H+ + 1,2-diisoheptadecanoyl-sn-glycerol 3-phosphate (15-methyl-hexadecanoyl, iso-C17) | cytosol | 2.7.1.107 | HMPREF1019_RS07425 | -
isohexadecanoyl-Diacylglycerol kinase | 1,2-Diisohexadecanoyl-sn-glycerol + ATP → ADP + H+ + 1,2-diisohexadecanoyl-sn-glycerol 3-phosphate (14-methyl-pentadecanoyl, iso-C16) | cytosol | 2.7.1.107 | HMPREF1019_RS07425 | -
isopentadecanoyl-Diacylglycerol kinase | 1,2-Diisopentadecanoyl-sn-glycerol + ATP → ADP + H+ + 1,2-diisopentadecanoyl-sn-glycerol 3-phosphate (13-methyl-tetradecanoyl, iso-C15) | cytosol | 2.7.1.107 | HMPREF1019_RS07425 | -
isotetradecanoyl-Diacylglycerol kinase | 1,2-Diisotetradecanoyl-sn-glycerol + ATP → ADP + H+ + 1,2-diisotetradecanoyl-sn-glycerol 3-phosphate (12-methyl-tridecanoyl, iso-C14) | cytosol | 2.7.1.107 | HMPREF1019_RS07425 | -

Genes: HMPREF1019_RS03785, HMPREF1019_RS01235, HMPREF1019_RS05995, HMPREF1019_RS08600, HMPREF1019_RS07425, HMPREF1019_RS03350, HMPREF1019_RS03995, HMPREF1019_RS04020, HMPREF1019_RS00730, HMPREF1019_RS04410, HMPREF1019_RS01480, HMPREF1019_RS04765, HMPREF1019_RS05290

Subsystem: Glycerophospholipid metabolism